MapMan bin: amino acid metabolism > synthesis > central amino acid metabolism
Species: Eucalyptus grandis
Database: MapMan bin assignment (MapMan 3, Phytozome 201)
Identifier: 13.1.1
Parent bin: amino acid metabolism > synthesis
Child terms with annotated genes: amino acid metabolism > synthesis > central amino acid metabolism > GABA (3); amino acid metabolism > synthesis > central amino acid metabolism > aspartate (9); amino acid metabolism > synthesis > central amino acid metabolism > alanine (1)

amino acid metabolism > synthesis > central amino acid metabolism > GABA (3):
- EUGRSUZ_L03617
- XM_030640194.1
- XM_030651403.1

amino acid metabolism > synthesis > central amino acid metabolism > aspartate (9):
- aspartate
- EUGRSUZ_C02721
- EUGRSUZ_I00463
- LOC104418246 (bifunctional aspartate aminotransferase and glutamate/aspartate-prephenate aminotransferase)
- LOC104436947 (aspartate aminotransferase, cytoplasmic)
- LOC104436950 (aspartate aminotransferase, cytoplasmic)
- LOC104437629 (aspartate aminotransferase, chloroplastic)
- LOC104441383 (aspartate aminotransferase, mitochondrial)
- XM_030625060.1

amino acid metabolism > synthesis > central amino acid metabolism > alanine (1):
alanine
